# Various types of N-glycan biosynthesis - Ascidia mentula (solitary sea squirt)
KEGG pathway amen00513
Organism: Ascidia mentula (solitary sea squirt)
The steps and any description are KEGG's general ones. This genome's genes are matched to them by orthology.
Only part of this genome's gene assignments is listed here.
Class: Metabolism > Glycan biosynthesis and metabolism

## Reactions
- (Glc)3 (GlcNAc)2 (Man)9 (PP-Dol)1 + Protein asparagine => Dolichyl diphosphate + (Glc)3 (GlcNAc)2 (Man)9 (Asn)1. Protein asparagine + G00008 <=> Dolichyl diphosphate + G00009 (R05976, EC 2.4.99.18). Catalysed by dolichyl-diphosphooligosaccharide---protein glycosyltransferase: LOC145899394 (145899394), LOC145909156 (145909156); dolichyl-diphosphooligosaccharide---protein glycosyltransferase subunit DDOST/WBP1: LOC145888364 (145888364); dolichyl-diphosphooligosaccharide---protein glycosyltransferase subunit MAGT1/TUSC3: LOC145910139 (145910139); transmembrane protein 258: LOC145911697 (145911697).
- GDP-D-mannose + G00003 <=> GDP + G00004 (R05973, EC 2.4.1.132). Catalysed by alpha-1,3/alpha-1,6-mannosyltransferase: LOC145896938 (145896938).
- GDP-D-mannose + G00004 <=> GDP + G00005 (R06238, EC 2.4.1.257). Catalysed by alpha-1,3/alpha-1,6-mannosyltransferase: LOC145896938.
